Organism: Mus musculus (translated from human by orthology)

Regulation collected from pathway and interaction resources:
Map2k1 (Dual specificity mitogen-activated protein kinase kinase 1) acts on [this gene product] [HINT, HPRD, InnateDB, PhosphoPoint; PMID 12975377, 27086506, 32707033, 33961781, 37919548]
Ppp3ca (Protein phosphatase 3 catalytic subunit alpha) acts on [this gene product] [DEPOD, ELM; PMID 19560418, 32645368]
Mapk1 (Mitogen-activated protein kinase 1) acts on [this gene product] [HPRD, InnateDB, PhosphoPoint; PMID 12975377]
Mapk3 (Mitogen-activated protein kinase 3) acts on [this gene product] [HPRD, PhosphoPoint; PMID 12975377]
Ppp3cb (Serine/threonine-protein phosphatase 2B catalytic subunit beta isoform) activates [this gene product] [DEPOD, SIGNOR; PMID 19560418]
Ppp3cc activates [this gene product] [DEPOD, SIGNOR; PMID 19560418]
Raf1 (RAF proto-oncogene serine/threonine-protein kinase) acts on [this gene product] [HPRD, InnateDB, PhosphoPoint; PMID 12975377]
Signalling regulators without a cited paper, each inhibits [this gene product]: Brap [KEGG]
Dephosphorylation at Ser198 by Ppp3cb [SIGNOR; PMID 19560418]; Ppp3cc [SIGNOR; PMID 19560418]; Ppp3cc [SIGNOR; PMID 19560418]
Phosphorylation at Ser198 by Ppp3cb [SIGNOR; PMID 19560418]; Ppp3cc [SIGNOR; PMID 19560418]
Dephosphorylation at Thr291 by Ppp3cb [SIGNOR; PMID 19560418]; Ppp3cc [SIGNOR; PMID 19560418]; Ppp3cc [SIGNOR; PMID 19560418]
Phosphorylation at Thr291 by Ppp3cb [SIGNOR; PMID 19560418]; Ppp3cc [SIGNOR; PMID 19560418]
Dephosphorylation at Ser314 by Ppp3cb [SIGNOR; PMID 19560418]; Ppp3cc [SIGNOR; PMID 19560418]; Ppp3cc [SIGNOR; PMID 19560418]
Phosphorylation at Ser314 by Ppp3cb [SIGNOR; PMID 19560418]; Ppp3cc [SIGNOR; PMID 19560418]
Binding partners, no direction known: Cdc37 [HINT, IntAct, Lit-BM-17; PMID 27086506, 32707033, 25036637]; Fkbp5 [HINT, IntAct, Lit-BM-17; PMID 27086506, 32707033, 25036637]; Hsp90aa1 [HINT, IntAct, Lit-BM-17; PMID 27086506, 32707033, 25036637, 22939624]

Target: Ksr2
Identifier: Q3UVC0
Protein name: Kinase suppressor of Ras 2